Minicystis-rosea (paromita98/RECONSTRUCTION-OF-GENOME-SCALE-METABOLIC-MODEL): L-cysteine biosynthesis III (from L-homocysteine)
Organism: Minicystis rosea
10 reactions and 5 genes.

reaction | equation | compartment | EC | gene rule | PMID
L-Serine hydro-lyase (adding homocysteine) | L-Serine + Homocysteine <=> H2O + Cystathionine | cytosol | 4.2.1.22, 4.2.1.21 | NZ_CP016211_1_11512699_11511356 or NZ_CP016211_1_14672590_14673942 | -
L-cystathionine cysteine-lyase (deaminating; 2-oxobutanoate-forming) | H2O + Cystathionine => NH3 + 2-Oxobutyrate + L-Cysteine | cytosol | 4.4.1.1, 4.2.1.15 | NZ_CP016211_1_13110955_13112073 or NZ_CP016211_1_5854424_5853300 or NZ_CP016211_1_9804865_9805869 | -
L-Cysteine hydrogen-sulfide-lyase (deaminating; pyruvate-forming) | H2O + L-Cysteine => Pyruvate + H+ + NH3 + H2S | cytosol | 4.4.1.1, 4.2.1.15 | NZ_CP016211_1_13110955_13112073 or NZ_CP016211_1_5854424_5853300 or NZ_CP016211_1_9804865_9805869 | -
L-Cystine L-Cysteine-lyase (deaminating) | H2O + L-Cystine <=> Pyruvate + NH3 + Thiocysteine | cytosol | 4.4.1.1, 4.2.1.15 | NZ_CP016211_1_13110955_13112073 or NZ_CP016211_1_5854424_5853300 or NZ_CP016211_1_9804865_9805869 | -
L-serine hydro-lyase (adding hydrogen sulfide, L-cysteine-forming) | H+ + L-Serine + H2S <=> H2O + L-Cysteine | cytosol | 4.2.1.22, 4.2.1.21 | NZ_CP016211_1_11512699_11511356 or NZ_CP016211_1_14672590_14673942 | -
Selenomethionine methanethiol-lyase (deaminating) | H2O + Selenomethionine <=> NH3 + 2-Oxobutyrate + Methaneselenol | cytosol | 4.4.1.1, 4.2.1.15 | NZ_CP016211_1_13110955_13112073 or NZ_CP016211_1_5854424_5853300 or NZ_CP016211_1_9804865_9805869 | -
Selenocystathionine Lysteine-lyase (deaminating) | H2O + Selenocystathionine <=> NH3 + 2-Oxobutyrate + Selenocysteine | cytosol | 4.4.1.1, 4.2.1.15 | NZ_CP016211_1_13110955_13112073 or NZ_CP016211_1_5854424_5853300 or NZ_CP016211_1_9804865_9805869 | -
L-Serine hydro-lyase (adding homocysteine) | L-Serine + Selenohomocysteine <=> H2O + Selenocystathionine | cytosol | 4.2.1.22, 4.2.1.21 | NZ_CP016211_1_11512699_11511356 or NZ_CP016211_1_14672590_14673942 | -
2-Aminobut-2-enoate aminohydrolase (spontaneous) | H2O + 2-Aminobut-2-enoate => NH3 + 2-Oxobutyrate | cytosol | 4.4.1.1, 4.2.1.15 | NZ_CP016211_1_13110955_13112073 or NZ_CP016211_1_5854424_5853300 or NZ_CP016211_1_9804865_9805869 | -
L-serine hydro-lyase (adding homocysteine; L-cystathionine-forming) | L-Serine + Homocysteine <=> H2O + (2R)-2-azaniumyl-4-{[(2R)-2-azaniumyl-2-carboxylatoethyl]sulfanyl}butanoate | cytosol | 4.2.1.22, 4.2.1.21 | NZ_CP016211_1_11512699_11511356 or NZ_CP016211_1_14672590_14673942 | -